Pathway: Citrate cycle (TCA cycle) - Tepidimonas sp. HKU77
KEGG pathway tek00020
Organism: Tepidimonas sp. HKU77 (Prokaryotes > Bacteria > Betaproteobacteria > Tepidimonas)
Genes are placed on KEGG's reference pathway by orthology. The organism may not use every step.
Only part of this genome's gene assignments is listed here.
Class: Metabolism > Carbohydrate metabolism

The citrate cycle (TCA cycle, Krebs cycle) is an important aerobic pathway for the final steps of the oxidation of carbohydrates and fatty acids. The cycle starts with acetyl-CoA, the activated form of acetate, derived from glycolysis and pyruvate oxidation for carbohydrates and from beta oxidation of fatty acids. The two-carbon acetyl group in acetyl-CoA is transferred to the four-carbon compound of oxaloacetate to form the six-carbon compound of citrate. In a series of reactions two carbons in citrate are oxidized to CO2 and the reaction pathway supplies NADH for use in the oxidative phosphorylation and other metabolic processes. The pathway also supplies important precursor metabolites including 2-oxoglutarate. At the end of the cycle the remaining four-carbon part is transformed back to oxaloacetate. According to the genome sequence data, many organisms seem to lack genes for the full cycle, but contain genes for specific segments.

## Citrate cycle, first carbon oxidation, oxaloacetate => 2-oxoglutarate (module M00010, complete in this genome)
1. Oxaloacetate + Acetyl-CoA <=> Citrate. Reaction R00351.
2. Citrate <=> Isocitrate. Citrate <=> cis-Aconitate + H2O (R01325, EC 4.2.1.3). Catalysed by aconitate hydratase 2 / 2-methylisocitrate dehydratase: acnB (ACPP3B_08885). Then: Isocitrate <=> cis-Aconitate + H2O (R01900, EC 4.2.1.3). Catalysed by aconitate hydratase 2 / 2-methylisocitrate dehydratase: acnB. Alternatively: Citrate <=> Isocitrate (R01324, EC 4.2.1.3). Catalysed by aconitate hydratase 2 / 2-methylisocitrate dehydratase: acnB.
3. Isocitrate => 2-Oxoglutarate. Isocitrate + NADP+ <=> Oxalosuccinate + NADPH + H+ (R01899, EC 1.1.1.42). Catalysed by isocitrate dehydrogenase: icd (ACPP3B_01600). Then: Oxalosuccinate <=> 2-Oxoglutarate + CO2 (R00268, EC 1.1.1.42). Catalysed by isocitrate dehydrogenase: icd. Alternatively: Isocitrate + NADP+ <=> 2-Oxoglutarate + CO2 + NADPH + H+ (R00267, EC 1.1.1.42). Catalysed by isocitrate dehydrogenase: icd.

## Further reactions
Enzyme N6-(dihydrolipoyl)lysine <=> Enzyme N6-(lipoyl)lysine. Enzyme N6-(dihydrolipoyl)lysine + NAD+ <=> Enzyme N6-(lipoyl)lysine + NADH + H+ (R07618, EC 1.8.1.4). Catalysed by dihydrolipoyl dehydrogenase: lpdA (ACPP3B_12960).
Succinyl-CoA <=> Succinate. ATP + Succinate + CoA <=> ADP + Orthophosphate + Succinyl-CoA (R00405, EC 6.2.1.5). Catalysed by succinyl-CoA synthetase alpha subunit: sucD (ACPP3B_07885); succinyl-CoA synthetase beta subunit: sucC (ACPP3B_07890).

## Modules complete in this genome
Citrate cycle, first carbon oxidation, oxaloacetate => 2-oxoglutarate (M00010)
